Vesicle trafficking > post-Golgi trafficking > vesicle tethering > RAB-GTPase guanyl-nucleotide exchange
Spirodela polyrhiza, MapMan bin assignment (PLAZA 5.0)

Identifier: 22.3.4.3
Parent bin: Vesicle trafficking > post-Golgi trafficking > vesicle tethering
Child terms with annotated genes: Vesicle trafficking > post-Golgi trafficking > vesicle tethering > RAB-GTPase guanyl-nucleotide exchange > RAB-H1 GTPase nucleotide exchange factor (LOT) (1)

Vesicle trafficking > post-Golgi trafficking > vesicle tethering > RAB-GTPase guanyl-nucleotide exchange > RAB-H1 GTPase nucleotide exchange factor (LOT) (1):
Spipo21G0023800
